Organism: Franconibacter pulveris. Proteins placed by automatic annotation (unreviewed entries).

Sub-pathway: D-glyceraldehyde 3-phosphate and acetaldehyde from 2-deoxy-alpha-D-ribose 1-phosphate
Step 2 of 2: deoxyribose-phosphate aldolase (EC 4.1.2.4). Genes: deoC (ACH50_08205, A0A0J8VRU7)
  2-deoxy-D-ribose 5-phosphate = D-glyceraldehyde 3-phosphate + acetaldehyde [RHEA:12821]

Pathway: 2-deoxy-D-ribose 1-phosphate degradation (carbohydrate degradation) in Franconibacter pulveris.
